Organism: Eragrostis curvula
Source: MapMan bin assignment (PLAZA 5.0)

Genes assigned to this bin (4):
EJB05_24583 EJB05_35018 EJB05_35027 EJB05_52112

MapMan bin: Protein translocation > endoplasmic reticulum > co-translational insertion system > Sec61 subcomplex > subunit gamma
Identifier: 23.3.1.3.3
Parent bin: Protein translocation > endoplasmic reticulum > co-translational insertion system > Sec61 subcomplex
